Nucleotide excision repair - Halosquirtibacter xylanolyticus
KEGG pathway hxy03420
Organism: Halosquirtibacter xylanolyticus (Prokaryotes > Bacteria > Bacteroidota > Halosquirtibacter)
Genes are placed on KEGG's reference pathway by orthology. The organism may not use every step.
Only part of this genome's gene assignments is listed here.
Class: Genetic Information Processing > Replication and repair

Genes
* ligA (K5X82_05430): DNA ligase (NAD+) [K01972; EC 6.5.1.2]
* polA (K5X82_12050): DNA polymerase I [K02335; EC 2.7.7.7]
* uvrA (K5X82_13480): excinuclease ABC subunit A [K03701]
* uvrA (K5X82_18205): excinuclease ABC subunit A [K03701]
* uvrB (K5X82_06495): excinuclease ABC subunit B [K03702]
* uvrC (K5X82_12015): excinuclease ABC subunit C [K03703]
* mfd (K5X82_14265): transcription-repair coupling factor (superfamily II helicase) [K03723; EC 5.6.2.4]
